One subsystem of EMBL GEMs Paenibacillus alginolyticus DSM 5050 NBRC 15375, a genome-scale metabolic model of Paenibacillus alginolyticus DSM 5050 NBRC 15375: 10 reactions and 8 genes.
The model file names no subsystems; reactions are grouped by the subsystem or pathway that their identifiers have in BiGG, VMH, KEGG or MetaCyc, so a group may be only a fragment of its pathway.

1. Acetate kinase, EC 2.7.2.15
   Acetate + ATP <-> Acetyl phosphate + ADP  (cytosol)
   Genes: WP_029193062.1

2. Acetyl-CoA synthetase, EC 6.2.1.1
   Acetate + ATP + CoA -> Acetyl-CoA + AMP + Diphosphate  (cytosol)
   Genes: WP_029195590.1

3. Acetaldehyde dehydrogenase (acetylating), EC 1.2.1.10
   Acetaldehyde + CoA + NAD+ <-> Acetyl-CoA + H+ + NADH  (cytosol)
   Genes: WP_029194738.1 or WP_064743470.1

4. Succinyl-CoA:acetate CoA transferase, EC 2.8.3.18
   Acetate + Succinyl-CoA <-> Acetyl-CoA + Succinate  (cytosol)
   Genes: WP_029198230.1

5. Aldose reductase (acetol)
   Acetol + H+ + NADPH -> (S)-Propane-1,2-diol + NADP+  (cytosol)

6. D-Lactaldehyde NAD+ oxidoreductase (glutathione-formylating)
   Reduced glutathione + D-Lactaldehyde + NAD+ <-> H+ + (R)-S-Lactoylglutathione + NADH  (cytosol)
   Genes: WP_029197885.1

7. Pyruvate synthase
   CoA + 2 Flavodoxin semi oxidized + Pyruvate -> Acetyl-CoA + CO2 + 2 Flavodoxin reduced + H+  (cytosol)

8. Pyruvate decarboxylase, EC 4.1.1.1
   H+ + Pyruvate -> Acetaldehyde + CO2  (cytosol)
   Genes: WP_084159987.1

9. Alcohol dehydrogenase  reverse rxn  acetaldehyde   ethanol, EC 1.1.1.71
   Acetaldehyde + H+ + NADH -> Ethanol + NAD+  (cytosol)
   Genes: WP_051253829.1

10. Alcohol dehydrogenase (ethanol), EC 1.1.1.71
   Ethanol + NAD+ <-> Acetaldehyde + H+ + NADH  (cytosol)
   Genes: WP_029197885.1 or WP_051253829.1

Genes: WP_029194738.1, WP_064743470.1, WP_029193062.1, WP_029195590.1, WP_051253829.1, WP_029197885.1, WP_084159987.1, WP_029198230.1

Subsystem: Pyruvate metabolism